# Teichoic acid biosynthesis - Marinobacter nauticus ATCC 49840
KEGG pathway mhc00552
Organism: Marinobacter nauticus ATCC 49840 (Prokaryotes > Bacteria > other Gammaproteobacteria > Marinobacter)
Projected from a reference pathway through KEGG orthologs, so not all of it need apply to this organism.
Class: Metabolism > Glycan biosynthesis and metabolism

Teichoic acids (TAs) are a class of cell surface glycopolymers found in the cell wall of Gram-positive bacteria. They are anionic polymers consisting of glycerol phosphate (GroP) or ribitol phosphate (RboP) repeat units linked by phosphodiester bonds. There are two types of teichoic acids: wall teichoic acid (WTA), which is attached to peptidoglycan by a disaccharide linkage unit, and lipoteichoic acid (LTA), which is attached to the plasma membrane by the Glc-DAG anchor. The repat units of both WTA and LTA may further be modified by glycosyl residues and/or D-alanine esters, generating structural variations.

Reactions:
- di-trans,poly-cis-Undecaprenyl diphosphate => di-trans,poly-cis-Undecaprenyl phosphate. di-trans,poly-cis-Undecaprenyl diphosphate + H2O <=> di-trans,poly-cis-Undecaprenyl phosphate + Orthophosphate (R05627, EC 3.6.1.27). Catalysed by undecaprenyl-diphosphatase: uppP (MARHY3547); undecaprenyl-diphosphatase: MARHY0917.
- UDP-N-acetyl-alpha-D-glucosamine => UDP-2-acetamido-4-dehydro-2,6-dideoxyglucose. UDP-N-acetyl-alpha-D-glucosamine <=> UDP-2-acetamido-4-dehydro-2,6-dideoxyglucose + H2O (R10266, EC 4.2.1.135). Catalysed by UDP-N-acetylglucosamine 4,6-dehydratase: MARHY2533.
- UDP-D-glucose + 1,2-Diacyl-sn-glycerol => alpha-Glc-DAG. UDP-D-glucose + 1,2-Diacyl-sn-glycerol <=> UDP + alpha-Glc-DAG (R12902, EC 2.4.1.337). Catalysed by 1,2-diacylglycerol 3-alpha-glucosyltransferase: MARHY2948.

Compounds on the reference map, across all species:
UDP-N-acetyl-alpha-D-glucosamine; Choline; D-Alanine; CDP-choline; Phosphatidylglycerol; CDP-glycerol; Choline phosphate; 1,2-Diacyl-sn-glycerol; CDP-ribitol; di-trans,poly-cis-Undecaprenyl diphosphate; UDP-2-acetamido-4-dehydro-2,6-dideoxyglucose; di-trans,poly-cis-Undecaprenyl phosphate; N-Acetyl-beta-D-mannosaminyl-(1->4)-N-acetyl-alpha-D-glucosaminyl-diphospho-ditrans,octacis-undecaprenol; UDP-D-glucose; UDP-D-galactose; UDP-N-acetyl-D-glucosamine; UDP-N-acetyl-D-galactosamine; UDP-N-acetyl-D-mannosamine; beta-GlcNAc-P-undecaprenol; N-Acetyl-alpha-D-glucosaminyl-diphospho-ditrans,octacis-undecaprenol; 4-O-[(2R)-1-Glycerophospho]-N-acetyl-beta-D-mannosaminyl-(1->4)-N-acetyl-alpha-D-glucosaminyl-diphospho-ditrans,octacis-undecaprenol; PolyGroP-WTA; alpha-Glycosylated WTA; Und-PP-GlcNAc-ManNAc-GroP-RboP; PolyRboP-WTA; beta-Glycosylated WTA; (Ala)1 (Glc)1 (GlcNAc)1 (Gro)1 (ManNAc)1 (Rib-ol)2 (*)1 (P)3 (PP-Und)1; (GlcNAc)1 (Gro)2 (ManNAc)1 (P)2 (PP-Und)1; (GlcNAc)1 (Gro)2 (ManNAc)1 (Rib-ol)1 (*)1 (P)3 (PP-Und)1; alpha-O-GlcNAcylated WTA; (Ala)1 (GlcNAc)2 (Gro)2 (ManNAc)1 (Rib-ol)1 (*)1 (P)3 (PP-Und)1; beta-O-GlcNAcylated WTA; (Ala)1 (GlcNAc)2 (Gro)2 (ManNAc)1 (Rib-ol)1 (*)1 (P)3 (PP-Und)1; (GlcNAc)2 (Gro)2 (ManNAc)1 (Rib-ol)1 (*)1 (P)3 (PP-Und)1; (Ala)1 (GlcNAc)2 (Gro)2 (ManNAc)1 (Rib-ol)1 (*)1 (P)3 (PP-Und)1; (Ala)1 (Glc)1 (GlcNAc)1 (Gro)2 (ManNAc)1 (*)1 (P)2 (PP-Und)1; beta-Glc-DAG; Glc2-DAG; GroP-Glc2DAG; Polyglycerolphosphate lipoteichoic acid; (DAG)1 (Glc)2 (GlcNAc)1 (Gro)2 (*)1 (P)2; (Ala)1 (DAG)1 (Glc)2 (GlcNAc)1 (Gro)2 (*)1 (P)2; alpha-Glc-DAG; GalGlc-DAG; GroP-Gal-Glc-DAG; Polyglycerolphosphate lipoteichoic acid; Und-P-Gal; (DAG)1 (Gal)2 (Glc)1 (Gro)2 (*)1 (P)2; (Ala)1 (DAG)1 (Gal)2 (Glc)1 (Gro)2 (*)1 (P)2; UDP-AATGal; (FucNAc4N)1 (PP-Und)1; (FucNAc4N)1 (Glc)1 (PP-Und)1; (FucNAc4N)1 (Glc)1 (Rib-ol)1 (P)1 (PP-Und)1; (FucNAc4N)1 (GalNAc)1 (Glc)1 (Rib-ol)1 (P)1 (PP-Und)1; (FucNAc4N)1 (GalNAc)2 (Glc)1 (Rib-ol)1 (P)1 (PP-Und)1; (Cho)1 (FucNAc4N)1 (GalNAc)2 (Glc)1 (Rib-ol)1 (P)2 (PP-Und)1; (Cho)2 (FucNAc4N)1 (GalNAc)2 (Glc)1 (Rib-ol)1 (P)3 (PP-Und)1; (Cho)4 (FucNAc4N)2 (GalNAc)4 (Glc)2 (Rib-ol)2 (*)1 (P)6 (PP-Und)1; (Cho)4 (DAG)1 (FucNAc4N)2 (GalNAc)4 (Glc)3 (Rib-ol)2 (*)1 (P)6

Related pathways:
- Glycerolipid metabolism; Terpenoid backbone biosynthesis
